Tryptophan metabolism in Pseudobutyrivibrio ruminis AD2017
Subsystem of AGORA2 Pseudobutyrivibrio ruminis AD2017, a genome-scale metabolic model of Pseudobutyrivibrio ruminis AD2017, version 2.01. It holds 9 reactions and 7 genes.
Reactions are grouped by the subsystem they have in other AGORA2 strains.

reaction | equation | compartment | EC | gene rule | PMID
Acetyl Coenzyme A C-Acetyltransferase | 2 Acetyl-CoA ⇌ Acetoacetyl-CoA + CoA | cytoplasm | 2.3.1.9 | g.208698.CDS.1205 or g.208698.CDS.1205 | -
anthranilate synthase | chorismate + L-glutamine → anthranilate + L-glutamate + H+ + Pyruvate | cytoplasm | 4.1.3.27 | g.208698.CDS.22 and g.208698.CDS.136 | -
anthranilate phosphoribosyltransferase | anthranilate + 5-Phospho-alpha-D-ribose 1-diphosphate → Diphosphate + N-(5-Phospho-D-ribosyl)anthranilate | cytoplasm | 2.4.2.18 | g.208698.CDS.686 | -
phosphoribosylanthranilate isomerase | N-(5-Phospho-D-ribosyl)anthranilate ⇌ 1-(2-Carboxyphenylamino)-1-deoxy-D-ribulose 5-phosphate | cytoplasm | 5.3.1.24 | - | -
indole-3-glycerol-phosphate synthase | 1-(2-Carboxyphenylamino)-1-deoxy-D-ribulose 5-phosphate + H+ → C-(3-Indolyl)-glycerol 3-phosphate + CO2 + H2O | cytoplasm | 4.1.1.48 | g.208698.CDS.801 | -
tryptophan synthase (indoleglycerol phosphate) | C-(3-Indolyl)-glycerol 3-phosphate + L-serine → Glyceraldehyde 3-phosphate + H2O + L-tryptophan | cytoplasm | 4.2.1.20 | g.208698.CDS.233 and g.208698.CDS.569 | -
tryptophan synthase (indoleglycerol phosphate) | C-(3-Indolyl)-glycerol 3-phosphate → Glyceraldehyde 3-phosphate + Indole | cytoplasm | 4.1.2.8, 4.2.1.20 | g.208698.CDS.233 and g.208698.CDS.569 | -
tryptophan synthase (indole) | Indole + L-serine → H2O + L-tryptophan | cytoplasm | 4.2.1.122, 4.2.1.20 | g.208698.CDS.233 and g.208698.CDS.569 | -
anthranilate synthase 2 | chorismate + Ammonium → anthranilate + H2O + H+ + Pyruvate | cytoplasm | 4.1.3.27 | g.208698.CDS.136 and g.208698.CDS.22 | -

Genes: g.208698.CDS.1205, g.208698.CDS.686, g.208698.CDS.22, g.208698.CDS.136, g.208698.CDS.801, g.208698.CDS.233, g.208698.CDS.569